Pathway: Vitamin B6 metabolism - Daucus carota (carrot)
KEGG pathway dcr00750
Organism: Daucus carota (carrot) (Eukaryotes > Plants > Eudicots > Parsley family)
Genes are placed on KEGG's reference pathway by orthology. The organism may not use every step.
Class: Metabolism > Metabolism of cofactors and vitamins

Reactions:
  2-Oxo-3-hydroxy-4-phosphobutanoate <=> O-Phospho-4-hydroxy-L-threonine. O-Phospho-4-hydroxy-L-threonine + 2-Oxoglutarate <=> 2-Oxo-3-hydroxy-4-phosphobutanoate + L-Glutamate (R05085, EC 2.6.1.52). Catalysed by phosphoserine aminotransferase: 108200165.
  Pyridoxine phosphate => Pyridoxal phosphate. Pyridoxine phosphate + Oxygen <=> Hydrogen peroxide + Pyridoxal phosphate (R00278, EC 1.4.3.5). Catalysed by pyridoxamine 5'-phosphate oxidase: 108210067; pyridoxal 5'-phosphate synthase / NAD(P)H-hydrate epimerase: 108219493.
  D-Ribose 5-phosphate + D-Glyceraldehyde 3-phosphate + L-Glutamine => Pyridoxal phosphate. D-Ribose 5-phosphate + D-Glyceraldehyde 3-phosphate + L-Glutamine <=> Pyridoxal phosphate + L-Glutamate + 3 H2O + Orthophosphate (R10089, EC 4.3.3.6). Catalysed by pyridoxal 5'-phosphate synthase pdxS subunit: 108193339, 108196602, 108197388, 108206088; pyridoxal 5'-phosphate synthase pdxT subunit: 108205951.
  O-Phospho-4-hydroxy-L-threonine => 4-Hydroxy-L-threonine. O-Phospho-4-hydroxy-L-threonine + H2O <=> 4-Hydroxy-L-threonine + Orthophosphate (R05086, EC 4.2.3.1). Catalysed by threonine synthase: 108209917.
  Pyridoxine <=> Pyridoxal. Pyridoxine + NADP+ <=> Pyridoxal + NADPH + H+ (R01708, EC 1.1.1.65). Catalysed by pyridoxine 4-dehydrogenase: 108210442.
  Pyridoxal => Pyridoxal phosphate. ATP + Pyridoxal <=> ADP + Pyridoxal phosphate (R00174, EC 2.7.1.35). Catalysed by pyridoxine kinase: 108195893.
  Pyridoxal phosphate => Pyridoxal. Pyridoxal phosphate + H2O <=> Pyridoxal + Orthophosphate (R00173, EC 3.1.3.74). Catalysed by pyridoxal phosphate phosphatase PHOSPHO2: 108194215, 108221906.
  Pyridoxine <=> Pyridoxal. Pyridoxine + Oxygen <=> Pyridoxal + Hydrogen peroxide (R01711, EC 1.4.3.5). Catalysed by pyridoxamine 5'-phosphate oxidase: 108210067; pyridoxal 5'-phosphate synthase / NAD(P)H-hydrate epimerase: 108219493.
  Pyridoxine => Pyridoxine phosphate. ATP + Pyridoxine <=> ADP + Pyridoxine phosphate (R01909, EC 2.7.1.35). Catalysed by pyridoxine kinase: 108195893.
  Pyridoxine phosphate => Pyridoxine. Pyridoxine + Orthophosphate <=> Pyridoxine phosphate + H2O (R01911, EC 3.1.3.74). Catalysed by pyridoxal phosphate phosphatase PHOSPHO2: 108194215, 108221906.
  Pyridoxamine phosphate => Pyridoxal phosphate. Pyridoxamine phosphate + H2O + Oxygen <=> Pyridoxal phosphate + Ammonia + Hydrogen peroxide (R00277, EC 1.4.3.5). Catalysed by pyridoxamine 5'-phosphate oxidase: 108210067; pyridoxal 5'-phosphate synthase / NAD(P)H-hydrate epimerase: 108219493.
  Pyridoxamine <=> Pyridoxal. Pyridoxamine + H2O + Oxygen <=> Pyridoxal + Ammonia + Hydrogen peroxide (R01710, EC 1.4.3.5). Catalysed by pyridoxamine 5'-phosphate oxidase: 108210067; pyridoxal 5'-phosphate synthase / NAD(P)H-hydrate epimerase: 108219493.
  Pyridoxamine => Pyridoxamine phosphate. ATP + Pyridoxamine <=> ADP + Pyridoxamine phosphate (R02493, EC 2.7.1.35). Catalysed by pyridoxine kinase: 108195893.
  Pyridoxamine phosphate => Pyridoxamine. Pyridoxamine + Orthophosphate <=> Pyridoxamine phosphate + H2O (R02494, EC 3.1.3.74). Catalysed by pyridoxal phosphate phosphatase PHOSPHO2: 108194215, 108221906.

Modules complete in this genome:
  Pyridoxal phosphate biosynthesis, R5P + glyceraldehyde-3P + glutamine => pyridoxal-P (M00916)
